Organism: Lutibacter profundi. Proteins placed by automatic annotation (unreviewed entries).

Sub-pathway: D-glyceraldehyde 3-phosphate and glycerone phosphate from D-glucose
Step 2 of 4: glucose-6-phosphate isomerase (EC 5.3.1.9). Genes: pgi (Lupro_09560, A0A109RNW2)
  alpha-D-glucose 6-phosphate = beta-D-fructose 6-phosphate [RHEA:11816]
Step 3 of 4: 6-phosphofructokinase (EC 2.7.1.11). Genes: pfkA (Lupro_12660, A0A0X8G8J4), pfkA (Lupro_12240, A0A0X8G8K0)
  beta-D-fructose 6-phosphate + ATP = beta-D-fructose 1,6-bisphosphate + ADP + H(+) [RHEA:16109]
Step 4 of 4: fructose-bisphosphate aldolase (EC 4.1.2.13). Genes: Lupro_11190 (A0A109RP08)
  beta-D-fructose 1,6-bisphosphate = D-glyceraldehyde 3-phosphate + dihydroxyacetone phosphate [RHEA:14729]

Sub-pathway: D-glyceraldehyde 3-phosphate from glycerone phosphate
Step 1 of 1: triose-phosphate isomerase (EC 5.3.1.1). Genes: tpiA (Lupro_11740, A0A0X8G881)
  D-glyceraldehyde 3-phosphate = dihydroxyacetone phosphate [RHEA:18585]

Sub-pathway: pyruvate from D-glyceraldehyde 3-phosphate
Step 2 of 5: phosphoglycerate kinase (EC 2.7.2.3). Genes: pgk (Lupro_08640, A0A0X8G7X2)
  (2R)-3-phosphoglycerate + ATP = (2R)-3-phospho-glyceroyl phosphate + ADP [RHEA:14801]
Step 3 of 5: phosphoglycerate mutase (2,3-diphosphoglycerate-dependent) (EC 5.4.2.11); phosphoglycerate mutase (2,3-diphosphoglycerate-independent) (EC 5.4.2.12). Genes: gpmI (Lupro_06875, A0A0X8G6K0)
  (2R)-2-phosphoglycerate = (2R)-3-phosphoglycerate [RHEA:15901]
Step 4 of 5: phosphopyruvate hydratase (EC 4.2.1.11). Genes: eno (Lupro_04940, A0A0X8G5X2)
  (2R)-2-phosphoglycerate = phosphoenolpyruvate + H2O [RHEA:10164]
Step 5 of 5: pyruvate kinase (EC 2.7.1.40). Genes: Lupro_09260 (A0A109RNS8)
  pyruvate + ATP = phosphoenolpyruvate + ADP + H(+) [RHEA:18157]

Pathway: glycolysis (carbohydrate degradation) in Lutibacter profundi.
